Chlorophyll degradation in Spirodela intermedia

Class: Porphyrin-containing compound metabolism. Proteins placed by automatic annotation (unreviewed entries).

Other members. Genes: SI8410_04005427 (A0A7I8KBY6)
